Oxytocin signaling pathway - Perognathus longimembris pacificus (Pacific pocket mouse)
KEGG pathway plop04921
Organism: Perognathus longimembris pacificus (Pacific pocket mouse) (Eukaryotes > Animals > Mammals > Rodents)
Derived from the reference map by orthology, which does not show that the pathway is active here.
Class: Organismal Systems > Endocrine system

## Interactions and regulation (reference wiring, genes placed by orthology)
* Key: -> activation, -| inhibition, => induced expression, =| repressed expression, --- binding, -+- dissociation, ..> indirect effect, -/- lost interaction, ... state change.
* Map2k5 -> Mapk7 (phosphorylation)
* Mapk7 => Ptgs2; Mef2c; Jun; Ccnd1; Fos; Elk1
* Oxt -> Oxtr
* Oxtr -> Gnaq; 125352423 [GNAS]/125353923 [GNAS]; Gnai2 group (Gnai2, Gnai1, Gnai3, Gnao1); Cacna1c group (Cacna1c, Cacna1d, Cacna1f, Cacna1s, Cacnb1, Cacnb2, Cacnb3, Cacnb4, Cacna2d1, Cacna2d2, Cacna2d3, Cacng1, Cacng2, Cacng3, Cacng4, Cacng5, Cacng6, Cacng7, Cacng8)
* Oxtr -> Rhoa/125347858 [RHOA]/125367464 [RHOA] (indirect effect)
* Gnaq -> Hras/Kras/Nras; Plcb2 group (Plcb2, Plcb4, Plcb1, Plcb3)
* Gnaq -| Kcnj2 group (Kcnj2, Kcnj12, Kcnj4, Kcnj14)
* Hras/Kras/Nras -> Raf1
* Raf1 -> Map2k1/Map2k2 (phosphorylation)
* Map2k1/Map2k2 -> Mapk3/Mapk1 (phosphorylation)
* Mapk3/Mapk1 -> Pla2g4f group (Pla2g4f, Pla2g4e, Pla2g4b, Pla2g4d, Pla2g4a, Pla2g4c) (phosphorylation)
* Mapk3/Mapk1 => Ptgs2; Mef2c; Jun; Ccnd1; Fos; Elk1
* Pla2g4f group -> Arachidonate
* Plcb2 group -> Diacylglycerol; D-myo-Inositol 1,4,5-trisphosphate
* D-myo-Inositol 1,4,5-trisphosphate -> Itpr1/Itpr2/Itpr3
* Diacylglycerol -> Prkca/Prkcb/Prkcg
* Prkca/Prkcb/Prkcg -> Cd38; Eef2k
* Prkca/Prkcb/Prkcg -> Raf1 (phosphorylation)
* Cd38 -> Cyclic ADP-ribose
* Cyclic ADP-ribose -> Trpm2; Ryr1/Ryr2/Ryr3
* Eef2k -| Eef2 (phosphorylation)
* Rhoa/125347858 [RHOA]/125367464 [RHOA] -> Rock1/Rock2
* Rock1/Rock2 -| Ppp1cc group (Ppp1cc, Ppp1cb, Ppp1ca, Ppp1r12a, Ppp1r12b, Ppp1r12c, 125345760 [PPP1C]) (phosphorylation)
* Ppp1cc group -> Myl6b/Myl6/Myl9 (dephosphorylation)
* Gnai2 group -> Kcnj3 group (Kcnj3, Kcnj6, Kcnj9, Kcnj5)
* Gnai2 group -| Adcy1 group (Adcy1, Adcy2, Adcy3, Adcy4, Adcy5, Adcy6, Adcy7, Adcy8, Adcy9, 125345042 [ADCY4])
* Gnai2 group -> Plcb2 group; Pik3cg/Pik3r5/Pik3r6; Src (indirect effect)
* Adcy1 group -> 3',5'-Cyclic AMP
* 3',5'-Cyclic AMP -> Prkaca/Prkacb
* Pik3cg/Pik3r5/Pik3r6 -> Egfr (indirect effect)
* Egfr -> Mapk3/Mapk1 (indirect effect)
* Mapk3/Mapk1 => Cdkn1a
* Plcb2 group -> Egfr (indirect effect)
* Src -> Egfr (indirect effect)
* 125352423 [GNAS]/125353923 [GNAS] -> Adcy1 group
* Calcium cation -> Prkca/Prkcb/Prkcg; Calml4 group (Calml4, Calml6, Calm2, Calm1, Calm3, 125341302 [CALM], 125343731 [CALM], 125344942 [CALM], 125353096 [CALM], 125367238 [CALM])
* Calml4 group -> Ppp3cc group (Ppp3cc, Ppp3ca, Ppp3cb, Ppp3r2, Ppp3r1); Camkk2; Camk1 group (Camk1, Camk1g, Camk1d, Camk2a, Camk2d, Camk2g, Camk2b, Camk4, 125345128 [CAMK2]); Mylk group (Mylk, Mylk4, Mylk2, Mylk3)
* Ppp3cc group -> Nfatc1 group (Nfatc1, Nfatc2, Nfatc3, Nfatc4, 125345045 [NFATC4]) (dephosphorylation)
* Nfatc1 group => Ptgs2; Rgs2; Rcan1
* Camk1 group -> Nos3
* Nos3 -> Nitric oxide
* Nitric oxide -> Gucy1a2 group (Gucy1a2, Gucy1a1, Gucy1b1, 125347592 [GUCY1B])
* Gucy1a2 group -> 3',5'-Cyclic GMP
* Camkk2 -> Prkaa2 group (Prkaa2, Prkaa1, Prkab1, Prkab2, Prkag2, Prkag3, Prkag1)
* Mylk group -> Myl6b/Myl6/Myl9 (phosphorylation)
* Nppa -> Npr1/Npr2
* Npr1/Npr2 -> 3',5'-Cyclic GMP
* Actb group (Actb, Actg1, 125338676 [ACTB_G1], 125339041 [ACTB_G1], 125350357 [ACTB_G1], 125353241 [ACTB_G1]) --- Myl6b/Myl6/Myl9

## Genes
* Mylk (125351779): myosin light chain kinase, smooth muscle isoform X1 [K00907; EC 2.7.11.18]
* Mylk4 (125353059): myosin light chain kinase family member 4 isoform X1 [K00907; EC 2.7.11.18]
* Mylk2 (125353356): myosin light chain kinase 2, skeletal/cardiac muscle [K00907; EC 2.7.11.18]
* Mylk3 (125358504): myosin light chain kinase 3 [K00907; EC 2.7.11.18]
* Cd38 (125364801): ADP-ribosyl cyclase 1 [K01242; EC 3.2.2.6, 2.4.99.20]
* Calml4 (125338749): calmodulin-like protein 4 isoform X1 [K02183]
* 125341302: calmodulin-alpha-like [K02183]
* 125343731: calmodulin-like [K02183]
* 125344942: calmodulin-alpha-like [K02183]
* 125353096: calmodulin-1-like [K02183]
* Calml6 (125354420): LOW QUALITY PROTEIN: calmodulin-like protein 6 [K02183]
* Calm2 (125356469): calmodulin-2 [K02183]
* Calm1 (125363070): calmodulin-1 [K02183]
* 125367238: calmodulin-4-like [K02183]
* Calm3 (125368360): calmodulin-3 [K02183]
* Prkca (125366443): LOW QUALITY PROTEIN: protein kinase C alpha type [K02677; EC 2.7.11.13]
* Hras (125362333): GTPase HRas isoform X1 [K02833]
* Eef2 (125348593): elongation factor 2 [K03234]
* Oxtr (125358124): oxytocin receptor [K04229]
* Prkaca (125348811): cAMP-dependent protein kinase catalytic subunit alpha [K04345; EC 2.7.11.11]
* Prkacb (125355340): LOW QUALITY PROTEIN: cAMP-dependent protein kinase catalytic subunit beta [K04345; EC 2.7.11.11]
* Ppp3cc (125339659): serine/threonine-protein phosphatase 2B catalytic subunit gamma isoform isoform X1 [K04348; EC 3.1.3.16]
* Ppp3ca (125341424): serine/threonine-protein phosphatase 2B catalytic subunit alpha isoform isoform X1 [K04348; EC 3.1.3.16]
* Ppp3cb (125346456): serine/threonine-protein phosphatase 2B catalytic subunit beta isoform isoform X1 [K04348; EC 3.1.3.16]
* Egfr (125346757): epidermal growth factor receptor isoform X1 [K04361; EC 2.7.10.1]
* Raf1 (125358819): RAF proto-oncogene serine/threonine-protein kinase isoform X1 [K04366; EC 2.7.11.1]
* Map2k1 (125340362): dual specificity mitogen-activated protein kinase kinase 1 [K04368; EC 2.7.12.2]
* Map2k2 (125348606): dual specificity mitogen-activated protein kinase kinase 2 [K04369; EC 2.7.12.2]
* Mapk3 (125340801): mitogen-activated protein kinase 3 [K04371; EC 2.7.11.24]
* Mapk1 (125349325): mitogen-activated protein kinase 1 [K04371; EC 2.7.11.24]
* Elk1 (125343348): ETS domain-containing protein Elk-1 isoform X1 [K04375]
* Fos (125363230): protein c-Fos [K04379]
* Nfatc1 (125363835): nuclear factor of activated T-cells, cytoplasmic 1 isoform X1 [K04446]
* Jun (125355221): transcription factor Jun [K04448]
* Mef2c (125340026): myocyte-specific enhancer factor 2C isoform X1 [K04454]
* Map2k5 (125340650): dual specificity mitogen-activated protein kinase kinase 5 isoform X1 [K04463; EC 2.7.12.2]
* Mapk7 (125366140): mitogen-activated protein kinase 7 [K04464; EC 2.7.11.24]
* Ccnd1 (125362637): G1/S-specific cyclin-D1 [K04503]
* Rhoa (125342586): transforming protein RhoA [K04513]
* 125347858: transforming protein RhoA-like [K04513]
* 125367464: transforming protein RhoA-like [K04513]
* Rock1 (125364223): rho-associated protein kinase 1 isoform X1 [K04514; EC 2.7.11.39]
* Camk2a (125340006): LOW QUALITY PROTEIN: calcium/calmodulin-dependent protein kinase type II subunit alpha [K04515; EC 2.7.11.17]
* Camk2d (125341471): calcium/calmodulin-dependent protein kinase type II subunit delta isoform X1 [K04515; EC 2.7.11.17]
* 125345128: calcium/calmodulin-dependent protein kinase (CaM kinase) II [K04515; EC 2.7.11.17]
* Camk2g (125346474): calcium/calmodulin-dependent protein kinase type II subunit gamma isoform X1 [K04515; EC 2.7.11.17]
* Camk2b (125346610): calcium/calmodulin-dependent protein kinase type II subunit beta isoform X1 [K04515; EC 2.7.11.17]
* Gnao1 (125358438): guanine nucleotide-binding protein G(o) subunit alpha isoform X1 [K04534]
* Gnai2 (125342659): guanine nucleotide-binding protein G(i) subunit alpha-2 [K04630]
* Gnai1 (125346949): guanine nucleotide-binding protein G(i) subunit alpha-1 [K04630]
* Gnai3 (125363844): guanine nucleotide-binding protein G(i) subunit alpha-3 [K04630]
* 125352423: neuroendocrine secretory protein 55-like [K04632]
* 125353923: guanine nucleotide-binding protein G(s) subunit alpha isoforms XLas isoform X1 [K04632]
* Gnaq (125340416): guanine nucleotide-binding protein G(q) subunit alpha [K04634]
* Cacna1c (125342716): LOW QUALITY PROTEIN: voltage-dependent L-type calcium channel subunit alpha-1C [K04850]
* Cacna1d (125358578): voltage-dependent L-type calcium channel subunit alpha-1D isoform X1 [K04851]
* Cacna1f (125343296): voltage-dependent L-type calcium channel subunit alpha-1F [K04853]
* Cacna1s (125360227): LOW QUALITY PROTEIN: voltage-dependent L-type calcium channel subunit alpha-1S [K04857]
* Cacna2d1 (125346954): voltage-dependent calcium channel subunit alpha-2/delta-1 isoform X1 [K04858]
* Cacna2d2 (125342682): voltage-dependent calcium channel subunit alpha-2/delta-2 isoform X1 [K04859]
* Cacna2d3 (125358575): voltage-dependent calcium channel subunit alpha-2/delta-3 [K04860]
* Cacnb1 (125365807): voltage-dependent L-type calcium channel subunit beta-1 isoform X1 [K04862]
* Cacnb2 (125367239): voltage-dependent L-type calcium channel subunit beta-2 isoform X1 [K04863]
* Cacnb3 (125365324): voltage-dependent L-type calcium channel subunit beta-3 isoform X1 [K04864]
* Cacnb4 (125350665): voltage-dependent L-type calcium channel subunit beta-4 isoform X1 [K04865]
* Cacng1 (125365887): voltage-dependent calcium channel gamma-1 subunit [K04866]
* Cacng2 (125353776): voltage-dependent calcium channel gamma-2 subunit [K04867]
* Cacng3 (125340785): voltage-dependent calcium channel gamma-3 subunit [K04868]
* Cacng4 (125365780): voltage-dependent calcium channel gamma-4 subunit [K04869]
* Cacng5 (125365921): voltage-dependent calcium channel gamma-5 subunit [K04870]
* Cacng6 (125368520): voltage-dependent calcium channel gamma-6 subunit [K04871]
* Cacng7 (125368418): voltage-dependent calcium channel gamma-7 subunit [K04872]
* Cacng8 (125338637): voltage-dependent calcium channel gamma-8 subunit [K04873]
* Itpr1 (125358763): inositol 1,4,5-trisphosphate receptor type 1 isoform X1 [K04958]
* Itpr2 (125342841): LOW QUALITY PROTEIN: inositol 1,4,5-trisphosphate receptor type 2 [K04959]
* Itpr3 (125352691): inositol 1,4,5-trisphosphate receptor type 3 [K04960]
* Ryr1 (125367916): ryanodine receptor 1 isoform X1 [K04961]
* Ryr2 (125366778): LOW QUALITY PROTEIN: ryanodine receptor 2 [K04962]
* Ryr3 (125341143): LOW QUALITY PROTEIN: ryanodine receptor 3 [K04963]
* Trpm2 (125351582): LOW QUALITY PROTEIN: transient receptor potential cation channel subfamily M member 2 [K04977; EC 3.6.1.13]
* Kcnj2 (125365782): inward rectifier potassium channel 2 [K04996]
* Kcnj3 (125350659): G protein-activated inward rectifier potassium channel 1 [K04997]
* Kcnj4 (125353701): inward rectifier potassium channel 4 [K04998]
* Kcnj5 (125348015): G protein-activated inward rectifier potassium channel 4 [K04999]
* Kcnj6 (125351176): G protein-activated inward rectifier potassium channel 2 [K05000]
* Kcnj9 (125359610): G protein-activated inward rectifier potassium channel 3 [K05002]
* Kcnj12 (125365595): ATP-sensitive inward rectifier potassium channel 12 isoform X1 [K05005]
* Kcnj14 (125338683): ATP-sensitive inward rectifier potassium channel 14 [K05007]
* Oxt (125352335): oxytocin-neurophysin 1 [K05243]
* 125338676: actin, cytoplasmic 1-like [K05692]
* Actb (125338866): actin, cytoplasmic 1 [K05692]
* 125339041: actin, cytoplasmic 1-like [K05692]
* 125350357: actin, cytoplasmic 2-like isoform X1 [K05692]
* 125353241: actin, cytoplasmic 2-like [K05692]
* Actg1 (125366560): actin, cytoplasmic 2 [K05692]
* Src (125353459): proto-oncogene tyrosine-protein kinase Src [K05704; EC 2.7.10.2]
* Plcb2 (125340765): 1-phosphatidylinositol 4,5-bisphosphate phosphodiesterase beta-2 isoform X1 [K05858; EC 3.1.4.11]
* Plcb4 (125353265): 1-phosphatidylinositol 4,5-bisphosphate phosphodiesterase beta-4 isoform X1 [K05858; EC 3.1.4.11]
* Plcb1 (125353267): 1-phosphatidylinositol 4,5-bisphosphate phosphodiesterase beta-1 isoform X1 [K05858; EC 3.1.4.11]
* Plcb3 (125362680): 1-phosphatidylinositol 4,5-bisphosphate phosphodiesterase beta-3 isoform X1 [K05858; EC 3.1.4.11]
* Camk4 (125339862): calcium/calmodulin-dependent protein kinase IV [K05869; EC 2.7.11.17]
* Ppp3r2 (125346113): calcineurin subunit B type 2 [K06268]
* Ppp3r1 (125356276): calcineurin subunit B type 1 [K06268]
* 125345760: serine/threonine-protein phosphatase PP1-gamma catalytic subunit-like [K06269; EC 3.1.3.16]
* Ppp1cc (125349126): serine/threonine-protein phosphatase PP1-gamma catalytic subunit isoform X1 [K06269; EC 3.1.3.16]
* Ppp1cb (125356603): serine/threonine-protein phosphatase PP1-beta catalytic subunit [K06269; EC 3.1.3.16]
* Ppp1ca (125361327): serine/threonine-protein phosphatase PP1-alpha catalytic subunit [K06269; EC 3.1.3.16]
* Ppp1r12a (125360886): protein phosphatase 1 regulatory subunit 12A isoform X1 [K06270]
* Cdkn1a (125352645): cyclin-dependent kinase inhibitor 1 [K06625]
* Prkaa2 (125355214): 5'-AMP-activated protein kinase catalytic subunit alpha-2 [K07198; EC 2.7.11.31]
* Prkaa1 (125367450): 5'-AMP-activated protein kinase catalytic subunit alpha-1 isoform X1 [K07198; EC 2.7.11.31]
* Prkab1 (125349066): 5'-AMP-activated protein kinase, regulatory beta subunit [K07199]
* Prkab2 (125355494): 5'-AMP-activated protein kinase, regulatory beta subunit [K07199]
* Prkag2 (125347335): 5'-AMP-activated protein kinase, regulatory gamma subunit [K07200]
* Prkag3 (125349903): 5'-AMP-activated protein kinase, regulatory gamma subunit [K07200]
* Prkag1 (125365245): 5'-AMP-activated protein kinase, regulatory gamma subunit [K07200]
* Camkk2 (125349143): calcium/calmodulin-dependent protein kinase kinase 2 [K07359; EC 2.7.11.17]
* Kras (125342925): GTPase KRas isoform X1 [K07827]
* Nras (125355453): GTPase NRas [K07828]
* Adcy1 (125345732): adenylate cyclase type 1 [K08041; EC 4.6.1.1]
* Adcy2 (125367715): adenylate cyclase type 2 [K08042; EC 4.6.1.1]
* Adcy3 (125356676): adenylate cyclase type 3 isoform X1 [K08043; EC 4.6.1.1]
* 125345042: adenylate cyclase 4 [K08044; EC 4.6.1.1]
* Adcy4 (125363469): LOW QUALITY PROTEIN: adenylate cyclase type 4 [K08044; EC 4.6.1.1]
* Adcy5 (125351778): adenylate cyclase type 5 [K08045; EC 4.6.1.1]
* Adcy6 (125365347): adenylate cyclase type 6 isoform X1 [K08046; EC 4.6.1.1]
* Adcy7 (125358478): adenylate cyclase type 7 isoform X1 [K08047; EC 4.6.1.1]
* Adcy8 (125360503): adenylate cyclase type 8 isoform X1 [K08048; EC 4.6.1.1]
* Adcy9 (125340976): adenylate cyclase type 9 isoform X1 [K08049; EC 4.6.1.1]
* Eef2k (125340263): elongation factor 2 kinase [K08292; EC 2.7.11.20]
* Camk1 (125358790): calcium/calmodulin-dependent protein kinase I [K08794; EC 2.7.11.17]
* Camk1g (125359230): calcium/calmodulin-dependent protein kinase I [K08794; EC 2.7.11.17]
* Camk1d (125367321): calcium/calmodulin-dependent protein kinase I [K08794; EC 2.7.11.17]
* Ptgs2 (125359010): prostaglandin G/H synthase 2 [K11987; EC 1.14.99.1]
* Gucy1a2 (125349542): guanylate cyclase soluble subunit alpha [K12318; EC 4.6.1.2]
* Gucy1a1 (125364442): guanylate cyclase soluble subunit alpha [K12318; EC 4.6.1.2]
* 125347592: guanylate cyclase soluble subunit beta [K12319; EC 4.6.1.2]
* Gucy1b1 (125364694): guanylate cyclase soluble subunit beta [K12319; EC 4.6.1.2]
* Npr1 (125359443): atrial natriuretic peptide receptor 1 [K12323; EC 4.6.1.2]
* Npr2 (125340154): atrial natriuretic peptide receptor 2 [K12324; EC 4.6.1.2]
* Ppp1r12b (125359475): protein phosphatase 1 regulatory subunit 12B isoform X1 [K12329]
* Nppa (125355618): natriuretic peptide A [K12334]
* Myl6b (125363033): myosin light chain 6B isoform X1 [K12751]
* Myl6 (125363058): myosin light polypeptide 6 isoform X1 [K12751]
* Myl9 (125353445): myosin regulatory light polypeptide 9 [K12755]
* Nos3 (125347314): LOW QUALITY PROTEIN: nitric oxide synthase, endothelial [K13242; EC 1.14.13.39]
* Pla2g4f (125340442): cytosolic phospholipase A2 zeta [K16342; EC 3.1.1.4]
* Pla2g4e (125340633): cytosolic phospholipase A2 epsilon isoform X1 [K16342; EC 3.1.1.4]
* Pla2g4b (125340635): LOW QUALITY PROTEIN: cytosolic phospholipase A2 beta [K16342; EC 3.1.1.4]
* Pla2g4d (125340742): cytosolic phospholipase A2 delta [K16342; EC 3.1.1.4]
* Pla2g4a (125359009): cytosolic phospholipase A2 [K16342; EC 3.1.1.4]
* Pla2g4c (125368091): LOW QUALITY PROTEIN: cytosolic phospholipase A2 gamma [K16342; EC 3.1.1.4]
* Nfatc2 (125353892): LOW QUALITY PROTEIN: nuclear factor of activated T-cells, cytoplasmic 2 [K17332]
* Nfatc3 (125358263): nuclear factor of activated T-cells, cytoplasmic 3 isoform X1 [K17333]
* 125345045: nuclear factor of activated T-cells, cytoplasmic 4-like [K17334]
* Nfatc4 (125345056): LOW QUALITY PROTEIN: nuclear factor of activated T-cells, cytoplasmic 4 [K17334]
* Rock2 (125356729): rho-associated protein kinase 2 isoform X1 [K17388; EC 2.7.11.39]
* Ppp1r12c (125339077): protein phosphatase 1 regulatory subunit 12C isoform X1 [K17457]
* Rcan1 (125351476): calcipressin-1 [K17901]
* Rgs2 (125359784): regulator of G-protein signaling 2 [K18154]
* Prkcb (125340531): protein kinase C beta type isoform X1 [K19662; EC 2.7.11.13]
* Prkcg (125338673): protein kinase C gamma type [K19663; EC 2.7.11.13]
* Pik3cg (125346892): phosphatidylinositol 4,5-bisphosphate 3-kinase catalytic subunit gamma isoform [K21289; EC 2.7.1.153]
* Pik3r5 (125365865): phosphoinositide 3-kinase regulatory subunit 5 [K21290]
* Pik3r6 (125365866): phosphoinositide 3-kinase regulatory subunit 6 [K21290]
